Retinol metabolism in Myripristis murdjan

Class: Cofactor metabolism. Proteins placed by automatic annotation (unreviewed entries).

Member: NADP-retinol dehydrogenase (EC 1.1.1.300). Genes: rdh10a (A0A667Z9M1)
  all-trans-retinol + NADP(+) = all-trans-retinal + NADPH + H(+) [RHEA:25033]
